# Ripply2
Organism: Mus musculus (translated from human by orthology)
Identifier: Q2WG76
Protein name: Protein ripply2

Regulation collected from pathway and interaction resources:
1. Ar (Androgen receptor) regulates transcription of Ripply2 [HTRIdb; PMID 20610535]
2. E2f4 (Transcription factor E2F4) regulates transcription of Ripply2 [HTRIdb; PMID 17531812]
3. Mesp2 induces transcription of Ripply2 [ExTRI, KEGG-MEDICUS; PMID 17360776]
4. Binding partners, no direction known: Kash5 [HuRI, IntAct; PMID 25416956, 27107012, 32296183]; Pbx2 [HuRI, IntAct; PMID 32296183]